Selenocysteinyl-tRNA(Sec) biosynthesis in Mycolicibacterium vaccae ATCC 25954

Class: Aminoacyl-tRNA biosynthesis. Proteins placed by automatic annotation (unreviewed entries).

Sub-pathway: L-seryl-tRNA(Sec) from L-serine and tRNA(Sec)
Step 1 of 1: serine--tRNA ligase (EC 6.1.1.11). Genes: serS (MVAC_22715, K0V509)
  tRNA(Sec) + L-serine + ATP = L-seryl-tRNA(Sec) + AMP + diphosphate + H(+) [RHEA:42580]
  tRNA(Ser) + L-serine + ATP = L-seryl-tRNA(Ser) + AMP + diphosphate + H(+) [RHEA:12292]

Sub-pathway: selenocysteinyl-tRNA(Sec) from L-seryl-tRNA(Sec) (bacterial route)
Step 1 of 1: L-seryl-tRNA(Sec) selenium transferase (EC 2.9.1.1). Genes: selA (MVAC_07531, K0V154)
  L-seryl-tRNA(Sec) + selenophosphate + H(+) = L-selenocysteinyl-tRNA(Sec) + phosphate [RHEA:22728]
